MapMan bin: Cell wall organisation > cutin and suberin > biosynthesis regulation
Species: Oryza alta
Database: MapMan bin assignment (PLAZA 5.0)
Identifier: 21.9.3
Parent bin: Cell wall organisation > cutin and suberin
Child terms with annotated genes: Cell wall organisation > cutin and suberin > biosynthesis regulation > transcription factor (SHN) (4); Cell wall organisation > cutin and suberin > biosynthesis regulation > regulatory protein (CFL) (1)

Cell wall organisation > cutin and suberin > biosynthesis regulation > transcription factor (SHN) (4):
- GWHGAZTO088287
- GWHGAZTO017050
- GWHGAZTO068773
- GWHGAZTO039553

Cell wall organisation > cutin and suberin > biosynthesis regulation > regulatory protein (CFL) (1):
- GWHGAZTO018672
